One subsystem of EMBL GEMs Deinococcus apachensis DSM 19763, a genome-scale metabolic model of Deinococcus apachensis DSM 19763: 3 reactions and 4 genes.
The model file names no subsystems; reactions are grouped by the subsystem or pathway that their identifiers have in BiGG, VMH, KEGG or MetaCyc, so a group may be only a fragment of its pathway.

1. Adenylate kinase (Inorganic triphosphate), EC 2.7.4.3
   AMP + Inorganic triphosphate <-> ADP + Diphosphate  (cytosol)
   Genes: WP_019588655.1

2. CTP synthase  NH3, EC 6.3.4.2
   ATP + Ammonium + UTP -> ADP + CTP + 2 H+ + Phosphate  (cytosol)
   Genes: WP_019588259.1

3. 5-Methylcytosine aminohydrolase, EC 3.5.4.1
   H+ + H2O + 5-Methylcytosine <-> Ammonium + Thymine  (cytosol)
   Genes: WP_019585849.1 or WP_019586805.1

Genes: WP_019588655.1, WP_019588259.1, WP_019585849.1, WP_019586805.1

Subsystem: Nucleotide Metabolism